EMBL GEMs Stigmatella aurantiaca DW4 3 1: Lipopolysaccharide Biosynthesis / Recycling
Organism: Stigmatella aurantiaca DW4 3 1
15 reactions and 9 genes.
The model file names no subsystems; reactions are grouped by the subsystem or pathway that their identifiers have in BiGG, VMH, KEGG or MetaCyc, so a group may be only a fragment of its pathway.

1. 3-deoxy -D-manno-octulosonic -acid 8-phosphate synthase (KDOPS), EC 2.5.1.55
   D-Arabinose 5-phosphate + H2O + Phosphoenolpyruvate → 3-Deoxy-D-manno-octulosonate 8-phosphate + Phosphate  (cytosol)
   Genes: WP_002613724.1

2. 3-deoxy-manno-octulosonate-8-phosphatase (KDOPP), EC 3.1.3.45
   H2O + 3-Deoxy-D-manno-octulosonate 8-phosphate → 3-Deoxy-D-manno-2-octulosonate + Phosphate  (cytosol)
   Genes: WP_002613689.1

3. 3-deoxy-manno-octulosonate cytidylyltransferase (KDOCT2), EC 2.7.7.38
   CTP + 3-Deoxy-D-manno-2-octulosonate → CMP-3-deoxy-D-manno-octulosonate + Diphosphate  (cytosol)
   Genes: WP_002613712.1

4. 3-deoxy-D-manno-octulosonic acid transferase (MOAT), EC 2.4.99.12
   CMP-3-deoxy-D-manno-octulosonate + 2,3,2'3'-Tetrakis(beta-hydroxymyristoyl)-D-glucosaminyl-1,6-beta-D-glucosamine 1,4'-bisphosphate → CMP + H+ + KDO-lipid IV(A)  (cytosol)
   Genes: WP_013376857.1

5. 3-deoxy-D-manno-octulosonic acid transferase (MOAT2), EC 2.4.99.13
   CMP-3-deoxy-D-manno-octulosonate + KDO-lipid IV(A) → CMP + H+ + KDO(2)-lipid IV(A)  (cytosol)
   Genes: WP_013376857.1

6. Galactosyltransferase LPS O antigen biosynthesis (OGLT)
   Undecaprenyl phosphate + UDPgalactose → UMP + Undecaprenyl-diphosphate-galactose  (cytosol)

7. Rhamnosyl transferase LPS O antigen biosynthesis (ORLT)
   DTDP-L-rhamnose + Undecaprenyl-diphosphate-galactose → DTDP + H+ + Undecaprenyl-diphosphate-galactose-rhamnose  (cytosol)

8. Mannosyl transferase LPS O antigen biosynthesis (OMLT)
   GDP-D-mannose + Undecaprenyl-diphosphate-galactose-rhamnose → GDP + H+ + Undecaprenyl-diphosphate-galactose-rhamnose-mannose  (cytosol)

9. Abequosyl transferase LPS O antigen biosynthesis (OALT)
   Undecaprenyl-diphosphate-galactose-rhamnose-mannose + CDP-abequose → CDP + H+ + Undecaprenyl diphosphate galactose-rhamnose-mannose-abequose  (cytosol)

10. UDP-N-acetylglucosamine acyltransferase (UAGAAT), EC 2.3.1.129
   (R)-3-Hydroxytetradecanoyl-[acyl-carrier protein] + UDP-N-acetyl-D-glucosamine ⇌ Acyl carrier protein + UDP-3-O-(3-hydroxytetradecanoyl)-N-acetylglucosamine  (cytosol)
   Genes: WP_002615946.1

11. UDP-3-O-acetylglucosamine deacetylase (UHGADA), EC 3.5.1.108
   H2O + UDP-3-O-(3-hydroxytetradecanoyl)-N-acetylglucosamine → Acetate + UDP-3-O-(3-hydroxytetradecanoyl)-D-glucosamine  (cytosol)
   Genes: WP_002619352.1

12. UDP-3-O-(3-hydroxymyristoyl)glucosamine acyltransferase (U23GAAT), EC 2.3.1.191
   (R)-3-Hydroxytetradecanoyl-[acyl-carrier protein] + UDP-3-O-(3-hydroxytetradecanoyl)-D-glucosamine → Acyl carrier protein + H+ + UDP-2,3-bis(3-hydroxytetradecanoyl)glucosamine  (cytosol)
   Genes: WP_013376864.1

13. Lipid A disaccaride synthase (LPADSS), EC 2.4.1.182
   2,3-Bis(3-hydroxytetradecanoyl)-beta-D-glucosaminyl 1-phosphate + UDP-2,3-bis(3-hydroxytetradecanoyl)glucosamine → H+ + Lipid A Disaccharide + UDP  (cytosol)
   Genes: WP_013376860.1

14. Tetraacyldisaccharide 4'kinase (TDSK), EC 2.7.1.130
   ATP + Lipid A Disaccharide → ADP + H+ + 2,3,2'3'-Tetrakis(beta-hydroxymyristoyl)-D-glucosaminyl-1,6-beta-D-glucosamine 1,4'-bisphosphate  (cytosol)
   Genes: WP_013376855.1

15. UDP-sugar hydrolase (USHD), EC 3.6.1.54
   H2O + UDP-2,3-bis(3-hydroxytetradecanoyl)glucosamine → 2 H+ + 2,3-Bis(3-hydroxytetradecanoyl)-beta-D-glucosaminyl 1-phosphate + UMP  (cytosol)